L-arginine biosynthesis in Lichenibacterium ramalinae

Class: Amino-acid biosynthesis. Proteins placed by automatic annotation (unreviewed entries).

Sub-pathway: N(2)-acetyl-L-ornithine from L-glutamate
Step 1 of 4: amino-acid N-acetyltransferase (EC 2.3.1.1); glutamate N-acetyltransferase (EC 2.3.1.35). Genes: argJ (D3272_01375, A0A4Q2RIE9)
  L-glutamate + acetyl-CoA = N-acetyl-L-glutamate + CoA + H(+) [RHEA:24292]
  N(2)-acetyl-L-ornithine + L-glutamate = N-acetyl-L-glutamate + L-ornithine [RHEA:15349]
Step 2 of 4: acetylglutamate kinase (EC 2.7.2.8). Genes: argB (D3272_15940, A0A4Q2RBY1)
  N-acetyl-L-glutamate + ATP = N-acetyl-L-glutamyl 5-phosphate + ADP [RHEA:14629]
Step 3 of 4: N-acetyl-gamma-glutamyl-phosphate reductase (EC 1.2.1.38). Genes: argC (D3272_26045, A0A4Q2R9C8), argC (D3272_08875, A0A4Q2RFN0)
  N-acetyl-L-glutamate 5-semialdehyde + phosphate + NADP(+) = N-acetyl-L-glutamyl 5-phosphate + NADPH + H(+) [RHEA:21588]
Step 4 of 4: acetylornithine transaminase (EC 2.6.1.11). Genes: argD (D3272_24235, A0A4Q2R7Z0)
  N(2)-acetyl-L-ornithine + 2-oxoglutarate = N-acetyl-L-glutamate 5-semialdehyde + L-glutamate [RHEA:18049]

Sub-pathway: carbamoyl phosphate from bicarbonate
Step 1 of 1: carbamoyl-phosphate synthase (glutamine-hydrolyzing) (EC 6.3.5.5). Genes: carA (D3272_11050, A0A4Q2RDL3)
  hydrogencarbonate + L-glutamine + 2 ATP + H2O = carbamoyl phosphate + L-glutamate + 2 ADP + phosphate + 2 H(+) [RHEA:18633]
  L-glutamine + H2O = L-glutamate + NH4(+) [RHEA:15889]
Step 1 of 1: carbamoyl-phosphate synthase (glutamine-hydrolyzing) (EC 6.3.5.5); carbamoyl-phosphate synthase (ammonia) (EC 6.3.4.16). Genes: carB (D3272_03050, A0A4Q2RIH9)
  hydrogencarbonate + L-glutamine + 2 ATP + H2O = carbamoyl phosphate + L-glutamate + 2 ADP + phosphate + 2 H(+) [RHEA:18633]
  hydrogencarbonate + NH4(+) + 2 ATP = carbamoyl phosphate + 2 ADP + phosphate + 2 H(+) [RHEA:18029]

Sub-pathway: L-arginine from L-ornithine and carbamoyl phosphate
Step 2 of 3: argininosuccinate synthase (EC 6.3.4.5). Genes: argG (D3272_06805, A0A4Q2RG51)
  L-citrulline + L-aspartate + ATP = 2-(N(omega)-L-arginino)succinate + AMP + diphosphate + H(+) [RHEA:10932]
Step 3 of 3: argininosuccinate lyase (EC 4.3.2.1). Genes: argH (D3272_20305, A0A4V1RI65)
  2-(N(omega)-L-arginino)succinate = fumarate + L-arginine [RHEA:24020]
